Pathway: Phagosome - Chlamydomonas reinhardtii
KEGG pathway cre04145
Organism: Chlamydomonas reinhardtii (Eukaryotes > Plants > Green algae > Chlorophyceae)
Derived from the reference map by orthology, which does not show that the pathway is active here.
Only part of this genome's gene assignments is listed here.
Class: Cellular Processes > Transport and catabolism

Phagocytosis is the process of taking in relatively large particles by a cell, and is a central mechanism in the tissue remodeling, inflammation, and defense against infectious agents. A phagosome is formed when the specific receptors on the phagocyte surface recognize ligands on the particle surface. After formation, nascent phagosomes progressively acquire digestive characteristics. This maturation of phagosomes involves regulated interaction with the other membrane organelles, including recycling endosomes, late endosomes and lysosomes. The fusion of phagosomes and lysosomes releases toxic products that kill most bacteria and degrade them into fragments. However, some bacteria have strategies to escape the bactericidal mechanisms associated with phagocytosis and survive within host phagocytes.

[Interactions and regulation (reference wiring, genes placed by orthology)]
  CHLRE_12g517400v5 [RAB5A] binds CHLRE_01g035500v5 [PIK3C3].
  CHLRE_06g311900v5 [RAB7A] binds the complex of CHLRE_03g190950v5 [TUBA]/CHLRE_04g216850v5 [TUBA] + CHLRE_12g542250v5 [TUBB]/CHLRE_12g549550v5 [TUBB].
  CHLRE_03g190950v5 [TUBA]/CHLRE_04g216850v5 [TUBA] binds CHLRE_12g542250v5 [TUBB]/CHLRE_12g549550v5 [TUBB].

[Genes]
  CHLRE_01g035500v5: uncharacterized protein [K00914; EC 2.7.1.137]
  CHLRE_05g247851v5: uncharacterized protein [K01365; EC 3.4.22.15]
  CHLRE_10g461050v5: uncharacterized protein [K02145; EC 7.1.2.2]
  CHLRE_02g076350v5: uncharacterized protein [K02147]
  CHLRE_06g250250v5: uncharacterized protein [K02148]
  CHLRE_09g405050v5: uncharacterized protein [K02149]
  CHLRE_10g446550v5: uncharacterized protein [K02151]
  CHLRE_11g468550v5: uncharacterized protein [K02152]
  CHLRE_04g220350v5: uncharacterized protein [K02154]
  CHLRE_09g402500v5: uncharacterized protein [K02154]
  CHLRE_11g467705v5: uncharacterized protein [K02154]
  CHLRE_16g680230v5: protein transport protein SEC61 subunit gamma and related proteins [K07342]
  CHLRE_03g190950v5: uncharacterized protein [K07374]
  CHLRE_04g216850v5: uncharacterized protein [K07374]
  CHLRE_12g542250v5: uncharacterized protein [K07375]
  CHLRE_12g549550v5: uncharacterized protein [K07375]
  CHLRE_12g517400v5: uncharacterized protein [K07887, K07889]
  CHLRE_06g311900v5: uncharacterized protein [K07897; EC 3.6.5.2]
  CHLRE_07g357900v5: uncharacterized protein [K08054]
  CHLRE_01g038400v5: uncharacterized protein [K08057]
  CHLRE_12g557000v5: uncharacterized protein [K08336]
  CHLRE_12g510100v5: uncharacterized protein [K08342; EC 3.4.22.-]
  CHLRE_04g224750v5: uncharacterized protein [K08515]
  CHLRE_04g224800v5: uncharacterized protein [K08515]
  CHLRE_04g225850v5: uncharacterized protein [K08515]
  CHLRE_04g225900v5: uncharacterized protein [K08515]
  CHLRE_06g278172v5: uncharacterized protein [K08515]
  CHLRE_07g318450v5: protein transport protein SEC61 subunit beta [K09481]
  CHLRE_03g181150v5: uncharacterized protein [K10418]
  CHLRE_03g187200v5: uncharacterized protein [K10418]
  CHLRE_03g171350v5: protein transport protein SEC61 subunit alpha [K10956]
  CHLRE_02g095074v5: uncharacterized protein [K20179]
  CHLRE_03g199311v5: uncharacterized protein [K20180]
  CHLRE_07g328550v5: uncharacterized protein [K20181]
  CHLRE_07g327000v5: uncharacterized protein [K27045]
